Organism: Cardamine hirsuta
Source: MapMan bin assignment (PLAZA 5.0)

Genes assigned to this bin (1):
- CARHR086090

MapMan bin: Protein modification > glycosylation > O-linked glycosylation > serine/threonine O-linked glycosylation > O-fucosyltransferase (SPY)
Identifier: 18.1.2.2.1
Parent bin: Protein modification > glycosylation > O-linked glycosylation > serine/threonine O-linked glycosylation
